One subsystem of Lactobacillus parakefiri strain OG2 (Tjmoutinho/Lactobacillus), a genome-scale metabolic model of Lentilactobacillus parakefiri: 13 reactions and 18 genes.
The model file names no subsystems; reactions are grouped by the subsystem or pathway that their identifiers have in BiGG, VMH, KEGG or MetaCyc, so a group may be only a fragment of its pathway.

1. Succinate-semialdehyde:NADP+ oxidoreductase, EC 1.2.1.16, 1.2.1.79
   H2O + NADP + 4-Oxobutanoate -> NADPH + Succinate + 2 H+  (cytosol)
   Genes: 152332_._4_._peg_._1869

2. N-Acetyl-L-aspartate amidohydrolase, EC 3.5.1.15
   H2O + N-Acetyl-L-aspartate <-> Acetate + L-Aspartate  (cytosol)
   Genes: 152332_._4_._peg_._1715

3. L-aspartate:L-glutamine amido-ligase (AMP-forming), EC 6.3.5.4
   H2O + ATP + L-Aspartate + L-Glutamine -> PPi + AMP + L-Glutamate + 2 H+ + L-Asparagine  (cytosol)
   Genes: 152332_._4_._peg_._1374

4. L-Glutamate:ammonia ligase (ADP-forming), EC 6.3.1.2
   ATP + NH3 + L-Glutamate -> ADP + Phosphate + L-Glutamine + H+  (cytosol)
   Genes: 152332_._4_._peg_._2260

5. L-Glutamate:NADP+ oxidoreductase (transaminating), EC 1.4.1.13
   NADP + 2 L-Glutamate <-> NADPH + 2-Oxoglutarate + L-Glutamine + H+  (cytosol)
   Genes: (152332_._4_._peg_._1203 or 152332_._4_._peg_._1415) and 152332_._4_._peg_._2488

6. L-Glutamate:NADP+ oxidoreductase (deaminating), EC 1.4.1.3, 1.4.1.4
   H2O + NADP + L-Glutamate <-> NADPH + NH3 + 2-Oxoglutarate + H+  (cytosol)
   Genes: 152332_._4_._peg_._2433

7. L-Aspartate:2-oxoglutarate aminotransferase, EC 2.6.1.1
   2-Oxoglutarate + L-Aspartate <-> L-Glutamate + Oxaloacetate  (cytosol)
   Genes: 152332_._4_._peg_._1153 or 152332_._4_._peg_._2400 or 152332_._4_._peg_._2560 or 152332_._4_._peg_._2624 or 152332_._4_._peg_._3007

8. L-Asparagine amidohydrolase, EC 3.5.1.1, 3.5.1.38
   H2O + L-Asparagine -> NH3 + L-Aspartate  (cytosol)
   Genes: 152332_._4_._peg_._170

9. L-Citrulline:L-aspartate ligase (AMP-forming), EC 6.3.4.5
   ATP + L-Aspartate + Citrulline <-> PPi + AMP + 2 H+ + L-Argininosuccinate  (cytosol)
   Genes: 152332_._4_._peg_._1659

10. 2-(Nomega-L-arginino)succinate arginine-lyase (fumarate-forming), EC 4.3.2.1
   L-Argininosuccinate <-> L-Arginine + Fumarate  (cytosol)
   Genes: 152332_._4_._peg_._1660

11. L-Aspartate ammonia-lyase, EC 3.5.1.38, 4.3.1.1
   L-Aspartate <-> NH3 + Fumarate  (cytosol)
   Genes: 152332_._4_._peg_._2911

12. Succinate-semialdehyde:NAD+ oxidoreductase, EC 1.2.1.16, 1.2.1.24
   H2O + NAD + 4-Oxobutanoate -> NADH + Succinate + 2 H+  (cytosol)
   Genes: 152332_._4_._peg_._1869

13. Carbon-dioxide:ammonia ligase (ADP-forming,carbamate-phosphorylating), EC 6.3.4.16, 6.3.4.16-
   H2O + 2 ATP + CO2 + NH3 <-> 2 ADP + Phosphate + 3 H+ + Carbamoylphosphate  (cytosol)
   Genes: 152332_._4_._peg_._704

Genes: 152332_._4_._peg_._1869, 152332_._4_._peg_._1374, 152332_._4_._peg_._1660, 152332_._4_._peg_._1715, 152332_._4_._peg_._2260, 152332_._4_._peg_._704, 152332_._4_._peg_._2433, 152332_._4_._peg_._1153, 152332_._4_._peg_._2400, 152332_._4_._peg_._2560, 152332_._4_._peg_._2624, 152332_._4_._peg_._3007, 152332_._4_._peg_._1659, 152332_._4_._peg_._1203, 152332_._4_._peg_._1415, 152332_._4_._peg_._2488, 152332_._4_._peg_._170, 152332_._4_._peg_._2911

Subsystem: Alanine, aspartate and glutamate metabolism